Organism: Physcomitrium patens
Source: MapMan bin assignment (MapMan store resource 542)

Genes assigned to this bin (6):
pp3c1_38630v3.1, pp3c20_17410v3.1, pp3c1_38670v3.1, pp3c21_1500v3.1, pp3c23_5580v3.1, pp3c1_38600v3.1

MapMan bin: Protein biosynthesis > organelle machinery > translation elongation > elongation factor (EF-Tu)
Identifier: 17.6.4.1
Parent bin: Protein biosynthesis > organelle machinery > translation elongation
